superpathway of pyrimidine deoxyribonucleoside salvage

Organism: Spirodela polyrhiza
Source: SpirodelaCyc enzyme list, placed on PMN pathways by enzyme name (computationally predicted pathway/genome database)

Steps:
[pyrimidine deoxyribonucleosides salvage]
1. H+ + H2O + 2'-deoxycytidine => 2'-deoxyuridine + ammonium (EC 3.5.4.5; CYTIDEAM-RXN)
   enzyme: deoxycytidine deaminase, encoded by SPIPO14G0010500
2. 2'-deoxyuridine + ATP => H+ + dUMP + ADP (EC 2.7.1.145, 2.7.1.21; DURIDKI-RXN)
   no enzyme is linked to this step in the database
3. a 5,10-methylenetetrahydrofolate + dUMP => dTMP + a 7,8-dihydrofolate (EC 2.1.1.45; THYMIDYLATESYN-RXN)
   enzyme: thymidylate synthase, encoded by SPIPO19G0010200
4. thymidine + ATP => H+ + dTMP + ADP (EC 2.7.1.145, 2.7.1.21; THYKI-RXN)
   enzyme: thymidine kinase, encoded by SPIPO2G0075300, SPIPO3G0004600
5. 2'-deoxycytidine + a nucleoside triphosphate => dCMP + a nucleoside diphosphate + H+ (EC 2.7.1.74; DEOXYCYTIDINE-KINASE-RXN)
   enzyme: 2'-deoxycytidine kinase, encoded by SPIPO9G0043000
   follows step 1
[pyrimidine deoxyribonucleotide phosphorylation]
6. ATP + dCMP => ADP + dCDP (EC 2.7.4.25, 2.7.4.14, 2.7.4.13; RXN-7913)
   no enzyme is linked to this step in the database
7. ATP + dCDP => ADP + dCTP (EC 2.7.4.6; DCDPKIN-RXN)
   no enzyme is linked to this step in the database
8. ATP + dTMP => ADP + dTDP (EC 2.7.4.12, 2.7.4.13, 2.7.4.9; DTMPKI-RXN)
   enzyme: dTMP kinase, encoded by SPIPO6G0030500
9. ATP + dTDP => ADP + dTTP (EC 2.7.4.6; DTDPKIN-RXN)
   no enzyme is linked to this step in the database

Genes (6): SPIPO14G0010500, SPIPO19G0010200, SPIPO2G0075300, SPIPO3G0004600, SPIPO9G0043000, SPIPO6G0030500

Identifier: PWY-7200
Pathway class: Pyrimidine Nucleotide Salvage
Sub-pathways: pyrimidine deoxyribonucleosides salvage; pyrimidine deoxyribonucleotide phosphorylation
Evidence in the reference record: computational

Summary (from the reference record of this pathway):
General Background Deoxyribonucleotides are synthesised de novo at the diphosphate level through reduction of the 2’-hydroxyl group of the corresponding ribonucleotides (see pyrimidine deoxyribonucleotides de novo biosynthesis I). This reduction is mediated by the key enzyme ribonucleoside-diphosphate reductase. The de novo synthesis of ribonucleotides is very expensive, and organisms have adapted to salvage potential precursors from their environment. Since nucleotides can not be imported into the cell due to the negative charge of the phosphate groups, salvage is limited to free bases and nucleosides. Salvage is very important for many types of organisms and cells. It has been shown that in quiescent or terminally differentiated mammalian cells, resting in the G0 phase, ribonucleotide reductase is not produced due to a block during transcription and the cells rely on salvage for deoxyribonucleotides for DNA repair [PMID 3044582, 1696835]. Similarly, the salvage pathway is the sole provider of deoxyribonucleotides to be used in DNA repair or mitochondrial DNA replication in G1 cells. Studies with the plant Arabidopsis thaliana showed that uracil salvage is necessary for early development [PMID 19563437] and that uridine salvage plays a crucial role in photoassimilate allocation and partioning [PMID 21828290]. The deoxyribonucleosides enter through the cell membrane by facilitated diffusion via a low affinity, high capacity, non-concentrative nucleoside carrier protein with a wide specificity, possessed by almost all animal cells [PMID 3048401]. The next step in the salvage pathway is the phosphorylation of the nucleosides to monophosphates. Once phosphorylation occurs, the nucleotides are trapped intracellularly due to their negative charge. About This Pathway Deoxyribonucleoside kinases salvage deoxyribonucleosides by phosphorylating them at the 5' position. The key enzymes in the salvage of pyrimidine deoxyribonucleosides are thymidine kinase (EC 2.7.1.21), (which also phosphorylates deoxyuridine) and deoxycytidine kinase (EC 2.7.1.74). This salvage pathway is well characterized in bacteria [PMID 402352], mammals [PMID 7494863], and plants [PMID 22897443]. Mammalian cells contain both of these kinases. In humans deoxycytidine kinase is encoded by the DCK gene, while two isozymes, encoded by TK1 and TK2, catalyze thymidine kinase activity [PMID 6281270, 8380161]. Arabidopsis thaliana posseses two thymidine kinase genes (TK1a and TK1b), and a broad substrate range deoxynucleoside kinase encoded by a single DNK gene that can phosphorylate both 2'-deoxyuridine and 2'-deoxycytidine [PMID 22897443]. Most eubacteria also employ this salvage pathway. However, some organisms, including Escherichia coli and Salmonella enterica enterica serovar Typhi, lack the enzyme that phosphorylates deoxycytidine. The yeast Saccharomyces cerevisiae does not have any deoxyribonucleoside kinases, and thus does not possess this pathway. In addition to these two kinases, the pathway also shows how 2'-deoxycytidine can be salvaged for the synthesis of deoxythymidine nucleotides. This is enabled by deamination to 2'-deoxyuridine, followed by phosphorylation by thymidine kinase to form dUMP. The latter can be converted directly to dTMP by the action of thymidylate synthase (EC 2.1.1.45). Once formed, the monophosphates are phosphorylated further to form the triphosphates that are required for DNA synthesis. dTMP is phosphorylated to the diphosphate form by a specific dTMP kinase (EC 2.7.4.9), while dCMP is phosphorylated in eukaryotes by the bifunctional UMP/CMP kinase (EC 2.7.4.14) and in prokaryotes by a dedicated (d)CMP kinase (EC 2.7.4.25). Both diphosphates, dUDP and dCDP, are phosphorylated to the triphosphate forms by the broad-substrate range nucleoside-diphosphate kinase (EC 2.7.4.6).
